One subsystem of EMBL GEMs Acinetobacter harbinensis HITLi 7, a genome-scale metabolic model of Acinetobacter harbinensis HITLi 7: 5 reactions and 2 genes.
The model file names no subsystems; reactions are grouped by the subsystem or pathway that their identifiers have in BiGG, VMH, KEGG or MetaCyc, so a group may be only a fragment of its pathway.

- Dopamine + H2O + O2 -> 3,4-Dihydroxyphenylacetaldehyde + Hydrogen peroxide + Ammonium in the periplasm. 4-(2-Aminoethyl)-1,2-benzenediol:oxygen oxidoreductase(deaminating)(flavin-containing) (EC 1.4.99.4), no gene assigned.
- CO2 + H2O <-> Carbonic acid in the cytosol. Carboxylic acid dissociation, encoded by WP_039623282.1.
- Ubiquinol-8 [cytosol] + Nitrate [periplasm] -> Ubiquinone-8 [cytosol] + H2O [periplasm] + Nitrite [periplasm]. Nitrate reductase (Ubiquinol-8), no gene assigned.
- NADH + 2 Nitric oxide + 2 O2 -> H+ + NAD+ + 2 Nitrate in the cytosol. Nitric oxide dioxygenase (EC 1.14.12.17), encoded by WP_039619852.1.
- NADPH + 2 Nitric oxide + 2 O2 -> H+ + NADP+ + 2 Nitrate in the cytosol. Nitric oxide dioxygenase (EC 1.14.12.17), encoded by WP_039619852.1.

Subsystem: Nitrogen metabolism